# Fructose and mannose metabolism - Hoylesella buccalis
KEGG pathway pbuc00051
Organism: Hoylesella buccalis (Prokaryotes > Bacteria > Bacteroidota > Hoylesella)
Derived from the reference map by orthology, which does not show that the pathway is active here.
Class: Metabolism > Carbohydrate metabolism

[GDP-Man biosynthesis, Fru-6P => GDP-Man (module M01000, complete in this genome)]
Step 1: D-Fructose 6-phosphate <=> D-Mannose 6-phosphate. D-Mannose 6-phosphate <=> D-Fructose 6-phosphate (R00772, EC 5.3.1.8). Catalysed by mannose-6-phosphate isomerase: LK429_06380.
Step 2: D-Mannose 6-phosphate <=> D-Mannose 1-phosphate (R01818, EC 5.4.2.8). Catalysed by phosphomannomutase: glmM (LK429_09110).
Step 3: D-Mannose 1-phosphate => GDP-mannose. GTP + D-Mannose 1-phosphate <=> Diphosphate + GDP-mannose (R00885, EC 2.7.7.13). Catalysed by mannose-1-phosphate guanylyltransferase: LK429_03320, LK429_11615.

[GDP-L-Fuc biosynthesis, GDP-Man => GDP-L-Fuc (module M01016, complete in this genome)]
Step 1: GDP-mannose => GDP-4-dehydro-6-deoxy-D-mannose. GDP-mannose <=> GDP-4-dehydro-6-deoxy-D-mannose + H2O (R00888, EC 4.2.1.47). Catalysed by GDPmannose 4,6-dehydratase: gmd (LK429_00810).
Step 2: GDP-4-dehydro-6-deoxy-D-mannose => GDP-L-fucose. GDP-L-fucose + NADP+ <=> GDP-4-dehydro-6-deoxy-D-mannose + NADPH + H+ (R05692, EC 1.1.1.271). Catalysed by GDP-L-fucose synthase: LK429_00805.

[Further reactions]
* D-Fructose => D-Fructose 6-phosphate. ATP + D-Fructose <=> ADP + D-Fructose 6-phosphate (R00760, EC 2.7.1.4). Catalysed by fructokinase: LK429_03730, LK429_07305.
* D-Fructose 6-phosphate => D-Fructose 1,6-bisphosphate. ATP + D-Fructose 6-phosphate <=> ADP + D-Fructose 1,6-bisphosphate (R00756, EC 2.7.1.11). Catalysed by 6-phosphofructokinase 1: pfkA (LK429_12865).
* D-Fructose 1,6-bisphosphate => D-Fructose 6-phosphate. D-Fructose 1,6-bisphosphate + H2O <=> D-Fructose 6-phosphate + Orthophosphate (R00762, EC 3.1.3.11). Catalysed by fructose-1,6-bisphosphatase III: LK429_11290.
* D-Fructose 6-phosphate <=> D-Fructose 1,6-bisphosphate. Diphosphate + D-Fructose 6-phosphate <=> Orthophosphate + D-Fructose 1,6-bisphosphate (R00764, EC 2.7.1.90). Catalysed by diphosphate-dependent phosphofructokinase: LK429_12645.
* D-Fructose 1,6-bisphosphate <=> D-Glyceraldehyde 3-phosphate. D-Fructose 1,6-bisphosphate <=> Glycerone phosphate + D-Glyceraldehyde 3-phosphate (R01068, EC 4.1.2.13). Catalysed by fructose-bisphosphate aldolase, class II: LK429_06850.
* D-Fructose 1-phosphate <=> Glycerone phosphate + D-Glyceraldehyde (R02568, EC 4.1.2.13). Catalysed by fructose-bisphosphate aldolase, class II: LK429_06850.
* Fructan => D-Fructose. Fructan(n+1) + H2O <=> D-Fructose + Fructan(n) (R00879, EC 3.2.1.80). Catalysed by fructan beta-fructosidase: LK429_07315.
* L-Fucose <=> L-Fuculose (R03163, EC 5.3.1.25, 5.3.1.3). Catalysed by L-fucose/D-arabinose isomerase: LK429_04755.
* D-Allose 6-phosphate <=> D-Allulose 6-phosphate (R09030, EC 5.3.1.6). Catalysed by ribose 5-phosphate isomerase B: rpiB (LK429_11625).

[Modules complete in this genome]
* GDP-L-Fuc biosynthesis, GDP-Man => GDP-L-Fuc (M01016)
* GDP-Man biosynthesis, Fru-6P => GDP-Man (M01000)
